A KEGG organism pathway
Organism: Protaetiibacter larvae (Prokaryotes > Bacteria > Actinomycetota > Protaetiibacter)
Projected from a reference pathway through KEGG orthologs, so not all of it need apply to this organism.

Genes:
- FLP23_10550: uracil-DNA glycosylase [K03648; EC 3.2.2.27]
- FLP23_10075: A/G-specific adenine glycosylase [K03575; EC 3.2.2.31]
- FLP23_07690: DNA-3-methyladenine glycosylase [K03652; EC 3.2.2.21]
- FLP23_10080: Fpg/Nei family DNA glycosylase [K10563; EC 3.2.2.23, 4.2.99.18]
- mutM (FLP23_11665): bifunctional DNA-formamidopyrimidine glycosylase/DNA-(apurinic or apyrimidinic site) lyase [K10563; EC 3.2.2.23, 4.2.99.18]
- FLP23_03770: Fpg/Nei family DNA glycosylase [K05522; EC 3.2.2.-, 4.2.99.18]
- FLP23_06535: Fpg/Nei family DNA glycosylase [K05522; EC 3.2.2.-, 4.2.99.18]
- FLP23_09825: DNA-3-methyladenine glycosylase 2 family protein [K13529; EC 3.2.2.21]
- FLP23_10310: DNA-3-methyladenine glycosylase I [K01246; EC 3.2.2.20]
- FLP23_00705: exodeoxyribonuclease III [K01142; EC 3.1.11.2]
- xth (FLP23_03235): exodeoxyribonuclease III [K01142; EC 3.1.11.2]
- polA (FLP23_08785): DNA polymerase I [K02335; EC 2.7.7.7]
- ligA (FLP23_11235): NAD-dependent DNA ligase LigA [K01972; EC 6.5.1.2]

This pathway is Base excision repair - Protaetiibacter larvae.
KEGG pathway lyk03410
Class: Genetic Information Processing > Replication and repair
